# Vitamin B6 metabolism - Streptococcus parasuis
KEGG pathway spab00750
Organism: Streptococcus parasuis (Prokaryotes > Bacteria > Bacilli > Streptococcus)
Derived from the reference map by orthology, which does not show that the pathway is active here.
Class: Metabolism > Metabolism of cofactors and vitamins

[Reactions]
  2-Oxo-3-hydroxy-4-phosphobutanoate <=> O-Phospho-4-hydroxy-L-threonine. O-Phospho-4-hydroxy-L-threonine + 2-Oxoglutarate <=> 2-Oxo-3-hydroxy-4-phosphobutanoate + L-Glutamate (R05085, EC 2.6.1.52). Catalysed by phosphoserine aminotransferase: serC (KQ224_10670).
  O-Phospho-4-hydroxy-L-threonine => 4-Hydroxy-L-threonine. O-Phospho-4-hydroxy-L-threonine + H2O <=> 4-Hydroxy-L-threonine + Orthophosphate (R05086, EC 4.2.3.1). Catalysed by threonine synthase: thrC (KQ224_08855).
  Pyridoxal => Pyridoxal phosphate. ATP + Pyridoxal <=> ADP + Pyridoxal phosphate (R00174, EC 2.7.1.35). Catalysed by pyridoxine kinase: KQ224_08980, KQ224_09585.
  Pyridoxine => Pyridoxine phosphate. ATP + Pyridoxine <=> ADP + Pyridoxine phosphate (R01909, EC 2.7.1.35). Catalysed by pyridoxine kinase: KQ224_08980, KQ224_09585.
  Pyridoxamine => Pyridoxamine phosphate. ATP + Pyridoxamine <=> ADP + Pyridoxamine phosphate (R02493, EC 2.7.1.35). Catalysed by pyridoxine kinase: KQ224_08980, KQ224_09585.
